Organism: Manihot esculenta
Source: MapMan bin assignment (MapMan store resource 540)

Genes assigned to this bin (1):
- LOC110600815 (2-hydroxyisoflavanone dehydratase)

MapMan bin: Secondary metabolism > phenolics > flavonoid biosynthesis > isoflavonoids > 2-hydroxyisoflavanone dehydratase
Identifier: 9.2.2.9.2
Parent bin: Secondary metabolism > phenolics > flavonoid biosynthesis > isoflavonoids
